# Lipid metabolism > lipid degradation > fatty acid degradation > alternative beta-oxidation > monofunctional enoyl-CoA hydratase

Organism: Solanum tuberosum
Source: MapMan bin assignment (PLAZA 5.0)

Genes assigned to this bin (1):
- LOC102584477 (enoyl-CoA hydratase 2, peroxisomal)

Identifier: 5.7.3.3.1
Parent bin: Lipid metabolism > lipid degradation > fatty acid degradation > alternative beta-oxidation
